L-tryptophan degradation via kynurenine pathway in Eurypyga helias

Class: Amino-acid degradation. Proteins placed by automatic annotation (unreviewed entries).

Sub-pathway: L-kynurenine from L-tryptophan
Step 1 of 2: tryptophan 2,3-dioxygenase (EC 1.13.11.11). Genes: TDO2 (N326_02429, A0A093J3Z3)
  L-tryptophan + O2 = N-formyl-L-kynurenine [RHEA:24536]
